Carubv10023692m.g targets
Capsella rubella, PlantRegMap

Method: promoter motif matches that lie in conserved elements or pass the FunTFBS conservation filter

Targets with a functional binding site (FunTFBS) (12):
Carubv10002236m.g, Carubv10003459m.g, Carubv10004113m.g, Carubv10013174m.g, Carubv10015142m.g, Carubv10017348m.g, Carubv10019110m.g, Carubv10021127m.g, Carubv10022843m.g, Carubv10025318m.g, Carubv10025387m.g, Carubv10025678m.g

Targets with a motif in a conserved element (64):
Carubv10012837m.g, Carubv10003786m.g, Carubv10000017m.g, Carubv10006810m.g, Carubv10002094m.g, Carubv10006820m.g, Carubv10016285m.g, Carubv10027087m.g, Carubv10021734m.g, Carubv10024529m.g, Carubv10018483m.g, Carubv10004578m.g, Carubv10023502m.g, Carubv10026909m.g, Carubv10027288m.g, Carubv10005181m.g, Carubv10021927m.g, Carubv10024874m.g, Carubv10003984m.g, Carubv10027759m.g, Carubv10009719m.g, Carubv10004987m.g, Carubv10011223m.g, Carubv10012377m.g, Carubv10025806m.g,
Carubv10006541m.g, Carubv10025368m.g, Carubv10026930m.g, Carubv10010952m.g, Carubv10006978m.g, Carubv10019123m.g, Carubv10024773m.g, Carubv10015868m.g, Carubv10022279m.g, Carubv10024686m.g, Carubv10007498m.g, Carubv10021583m.g, Carubv10024765m.g, Carubv10010235m.g, Carubv10014694m.g, Carubv10009495m.g, Carubv10013181m.g, Carubv10010056m.g, Carubv10024283m.g, Carubv10010534m.g, Carubv10006358m.g, Carubv10006450m.g, Carubv10027764m.g, Carubv10018882m.g, Carubv10018571m.g,
Carubv10015552m.g, Carubv10026502m.g, Carubv10002314m.g, Carubv10014764m.g, Carubv10014830m.g, Carubv10023640m.g, Carubv10016469m.g, Carubv10025837m.g, Carubv10003691m.g, Carubv10020014m.g, Carubv10020132m.g, Carubv10001963m.g, Carubv10023323m.g, Carubv10000544m.g
